L-histidine degradation into L-glutamate in Micromonospora echinospora

Class: Amino-acid degradation. Proteins placed by automatic annotation (unreviewed entries).

Sub-pathway: N-formimidoyl-L-glutamate from L-histidine
Step 1 of 3: histidine ammonia-lyase (EC 4.3.1.3). Genes: GA0070618_0774 (A0A1C4UYY2)
  L-histidine = trans-urocanate + NH4(+) [RHEA:21232]
Step 2 of 3: urocanate hydratase (EC 4.2.1.49). Genes: hutU (GA0070618_0770, A0A1C4UYT5)
  4-imidazolone-5-propanoate = trans-urocanate + H2O [RHEA:13101]
Step 3 of 3: imidazolonepropionase (EC 3.5.2.7). Genes: hutI (GA0070618_0773, A0A1C4UYJ0)
  4-imidazolone-5-propanoate + H2O = N-formimidoyl-L-glutamate [RHEA:23660]
